MapMan bin: Lipid metabolism > fatty acid biosynthesis > mitochondrial fatty acid synthase (mtFAS) system > ketoacyl-ACP synthase (mtKAS)
Species: Glycine max
Database: MapMan bin assignment (PLAZA 5.0)
Identifier: 5.1.5.5
Parent bin: Lipid metabolism > fatty acid biosynthesis > mitochondrial fatty acid synthase (mtFAS) system

Genes assigned to this bin (2):
- LOC100306478 (3-oxoacyl-[acyl-carrier-protein] synthase, mitochondrial-like)
- LOC100790019 (3-oxoacyl-[acyl-carrier-protein] synthase, mitochondrial)
